Bifidobacterium longum subsp. longum B4

Carbohydrate-active enzymes of this genome, by CAZy family (locus or protein name [GenBank protein]).
Taxonomy ID: 1679
Lineage: cellular organisms; Bacteria; Bacillati; Actinomycetota; Actinomycetes; Bifidobacteriales; Bifidobacteriaceae; Bifidobacterium; Bifidobacterium longum
Glycoside Hydrolases (GH) in 53 proteins; GlycosylTransferases (GT) in 21 proteins; Carbohydrate Esterases (CE) in 1 proteins; Carbohydrate-Binding Modules (CBM) in 9 proteins

GH2
  G8B14_07095 [UNL67673.1]
  G8B14_07670 (fragment) [UNL67769.1]
GH3
  G8B14_07395 [UNL67719.1]
  G8B14_00705 [UNL66603.1]
  G8B14_08485 (fragment) [UNL68442.1]
GH5
  G8B14_04325 [UNL67225.1]
GH13
  G8B14_09350 [UNL68053.1]
  G8B14_02465 [UNL66906.1]
  G8B14_08420 [UNL67897.1]
  G8B14_10305 [UNL68209.1]
  G8B14_03940 [UNL67157.1]
  G8B14_09300 [UNL68044.1]
  G8B14_02750 (fragment) [UNL66951.1]
GH18
  G8B14_04350 [UNL67228.1]
GH20
  G8B14_04330 [UNL67226.1]
  G8B14_01215 [UNL66693.1]
GH25
  G8B14_01310 [UNL66706.1]
  G8B14_05605 (fragment) [UNL67433.1]
GH25+CBM50
  G8B14_03045 [UNL68355.1]
  G8B14_03055 [UNL67008.1]
GH27
  G8B14_02690 (fragment) [UNL68353.1]
GH29
  G8B14_09985 [UNL68159.1]
GH31
  G8B14_04135 [UNL67192.1]
GH32
  G8B14_01795 [UNL66790.1]
GH36
  G8B14_10975 [UNL68320.1]
  G8B14_02435 [UNL66900.1]
GH38
  G8B14_04275 [UNL67217.1]
GH42
  G8B14_07080 (fragment) [UNL67671.1]
  G8B14_07085 (fragment) [UNL68418.1]
  G8B14_08945 [UNL67987.1]
  G8B14_08210 [UNL67860.1]
GH43
  G8B14_02550 [UNL66920.1]
  G8B14_02595 [UNL66926.1]
GH51
  G8B14_08085 [UNL68438.1]
GH53+CBM61
  G8B14_08935 [UNL67985.1]
GH77
  G8B14_09270 (MalQ) [UNL68038.1]
  G8B14_03255 (MalQ) [UNL67041.1]
GH95
  G8B14_09980 [UNL68158.1]
GH101+CBM32
  G8B14_03530 [UNL67092.1]
GH112
  G8B14_00130 (GnpA) [UNL66505.1]
GH125
  G8B14_04360 [UNL67229.1]
  G8B14_04405 [UNL67235.1]
GH127
  G8B14_02675 [UNL66938.1]
GH129
  G8B14_06565 [UNL67591.1]
GH146
  G8B14_04145 (fragment) [UNL68366.1]
  G8B14_04140 (fragment) [UNL67193.1]
GH184
  G8B14_03865 [UNL67146.1]
GHnc
  G8B14_05115 [UNL67350.1]
  G8B14_08790 [UNL67963.1]
GT2
  G8B14_01990 [UNL66822.1]
  G8B14_02035 [UNL66829.1]
  G8B14_00330 [UNL66541.1]
  G8B14_10585 [UNL68255.1]
  G8B14_08870 [UNL67974.1]
  G8B14_02360 [UNL66887.1]
  G8B14_00035 [UNL66488.1]
  G8B14_00320 [UNL66539.1]
  G8B14_08855 [UNL67971.1]
  G8B14_01175 [UNL66685.1]
GT4
  G8B14_07815 [UNL67796.1]
  G8B14_06555 (GlgA) [UNL67589.1]
  G8B14_08880 [UNL67976.1]
  G8B14_08885 (fragment) [UNL68449.1]
GT28
  G8B14_04250 [UNL67213.1]
GT35
  G8B14_09610 [UNL68094.1]
GT51
  G8B14_08735 [UNL67952.1]
  G8B14_10910 [UNL68478.1]
GT119
  G8B14_04245 (FtsW) [UNL67212.1]
  G8B14_09560 [UNL68084.1]
GTnc
  G8B14_07265 [UNL67699.1]
CE9
  G8B14_04435 [UNL67241.1]
CBM32+GH16
  G8B14_10955 [UNL68317.1]
CBM48+GH13
  G8B14_03270 (GlgX) [UNL67044.1]
  G8B14_07225 (GlgB) [UNL67692.1]
  G8B14_07120 (GlgX) [UNL68419.1]
CBM50
  G8B14_04185 [UNL67200.1]